Organism: Phytopseudomonas argentinensis. Proteins placed by automatic annotation (unreviewed entries).

Member: cytochrome-c oxidase (EC 7.1.1.9). Genes: SAMN05216602_0340 (A0A1I3GT66), SAMN05216602_0345 (A0A1I3GT78), SAMN05216602_4724 (A0A1I3QCL2)
  4 Fe(II)-[cytochrome c] + O2 + 8 H(+)(in) = 4 Fe(III)-[cytochrome c] + 2 H2O + 4 H(+)(out) [RHEA:11436]
Other members. Genes: SAMN05216602_0348 (A0A1I3GT82), SAMN05216602_0343 (A0A1I3GTJ8)

Pathway: oxidative phosphorylation (energy metabolism) in Phytopseudomonas argentinensis.
